Pathway: Valine, leucine and isoleucine degradation - Pasteurella canis
KEGG pathway pcai00280
Organism: Pasteurella canis (Prokaryotes > Bacteria > other Gammaproteobacteria > Pasteurella)
Derived from the reference map by orthology, which does not show that the pathway is active here.
Class: Metabolism > Amino acid metabolism

[Reactions]
  L-Leucine <=> 4-Methyl-2-oxopentanoate. L-Leucine + 2-Oxoglutarate <=> 4-Methyl-2-oxopentanoate + L-Glutamate (R01090, EC 2.6.1.42). Catalysed by branched-chain amino acid aminotransferase: K7G93_000648.
  Enzyme N6-(dihydrolipoyl)lysine => Enzyme N6-(lipoyl)lysine. Enzyme N6-(dihydrolipoyl)lysine + NAD+ <=> Enzyme N6-(lipoyl)lysine + NADH + H+ (R07618, EC 1.8.1.4). Catalysed by dihydrolipoyl dehydrogenase: lpdA (K7G93_000353).
  L-Valine <=> 3-Methyl-2-oxobutanoic acid. L-Valine + 2-Oxoglutarate <=> 3-Methyl-2-oxobutanoic acid + L-Glutamate (R01214, EC 2.6.1.42). Catalysed by branched-chain amino acid aminotransferase: K7G93_000648.
  L-Isoleucine <=> (S)-3-Methyl-2-oxopentanoic acid. L-Isoleucine + 2-Oxoglutarate <=> (S)-3-Methyl-2-oxopentanoic acid + L-Glutamate (R02199, EC 2.6.1.42). Catalysed by branched-chain amino acid aminotransferase: K7G93_000648.
